Lipid metabolism > sphingolipid biosynthesis > glycosylinositol phosphorylceramide (GIPC) biosynthesis > GIPC mannosyltransferase (GMT1)
Sequoiadendron giganteum, MapMan bin assignment (PLAZA 5.0)

Identifier: 5.4.14.3
Parent bin: Lipid metabolism > sphingolipid biosynthesis > glycosylinositol phosphorylceramide (GIPC) biosynthesis

Genes assigned to this bin (3):
- SEGI_11650
- SEGI_16324
- SEGI_25549
